One subsystem of 61622 (GEMsforTrophicLevels), a genome-scale metabolic model of Rhinopithecus roxellana: 38 reactions and 32 genes.

1. HMR_3986
   2 chitin-component + H2O -> chitobiose  (extracellular)
   Genes: CHIA or CHIT1
   Evidence: PMID 17267599

2. HMR_3988, EC 3.2.1.52
   chitobiose + H2O -> 2 N-acetylglucosamine  (lysosome)
   Genes: HEXD or HEXB or HEXA
   Evidence: PMID 10481922, 2423070, 6219664, 758959

3. UDP-D-Glucuronate Carboxy-Lyase (UDP-D-Xylose-Forming), EC 4.1.1.35
   H+ + UDP-glucuronate -> CO2 + UDP-xylose  (endoplasmic reticulum)
   Genes: UXS1
   Evidence: PMID 11877387

4. HMR_4494, EC 2.7.1.1
   ATP + glucosamine -> ADP + glucosamine-6-phosphate + H+  (cytosol)
   Genes: HK1 or HK2 or ENSRROG00000035669 or HKDC1 or HK3
   Evidence: PMID 16906315, 7061426, 7150652, 8717435

5. HMR_4299, EC 3.5.99.6
   glucosamine-6-phosphate + H2O -> fructose-6-phosphate + H+ + NH3  (cytosol)
   Genes: GNPDA1 or GNPDA2
   Evidence: PMID 10481053, 12965206, 14484386, 7577655

6. HMR_4300, EC 2.6.1.16
   fructose-6-phosphate + glutamine -> glucosamine-6-phosphate + glutamate  (cytosol)
   Genes: GFPT2 or GFPT1
   Evidence: PMID 10806197, 1247594

7. HMR_4628, EC 2.3.1.4
   acetyl-CoA + glucosamine-6-phosphate -> CoA + H+ + N-acetylglucosamine-6-phosphate  (cytosol)
   Genes: GNPNAT1
   Evidence: PMID 10777580, 13428743, 2390284

8. HMR_4629, EC 3.5.1.25
   H2O + N-acetylglucosamine-6-phosphate -> acetate + glucosamine-6-phosphate  (cytosol)
   Genes: AMDHD2 or ENSRROG00000010995

9. HMR_4631, EC 5.4.2.3
   N-acetylglucosamine-6-phosphate -> N-acetylglucosamine-1-phosphate  (cytosol)
   Genes: PGM3
   Evidence: PMID 11004509, 1149741

10. HMR_4158, EC 2.7.7.23
   H+ + N-acetylglucosamine-1-phosphate + UTP -> PPi + UDP-N-acetylglucosamine  (cytosol)
   Genes: UAP1L1 or UAP1
   Evidence: PMID 6303311

11. HMR_4159, EC 5.1.3.7
   UDP-N-acetyl-D-galactosamine <-> UDP-N-acetylglucosamine  (cytosol)
   Genes: GALE
   Evidence: PMID 11841944, 2820646, 656081

12. HMR_4526, EC 5.1.3.14
   H2O + UDP-N-acetylglucosamine -> H+ + N-acetyl-D-mannosamine + UDP  (cytosol)
   Genes: GNE
   Evidence: PMID 10431835, 15748884, 3740419, 4337336, 5063602, 5417402, 9305887, 9305888

13. HMR_4527, EC 5.1.3.8
   N-acetyl-D-mannosamine <-> N-acetylglucosamine  (cytosol)
   Genes: RENBP
   Evidence: PMID 10502668, 11098137, 3977862, 3995085, 6303311, 9990133

14. HMR_4524, EC 2.7.1.59
   ATP + N-acetylglucosamine -> ADP + H+ + N-acetylglucosamine-6-phosphate  (cytosol)
   Genes: NAGK
   Evidence: PMID 10824116, 9523722

15. HMR_4528, EC 2.7.1.60
   ATP + N-acetyl-D-mannosamine -> ADP + H+ + N-acetylmannosamine-6-phosphate  (cytosol)
   Genes: GNE
   Evidence: PMID 10431835, 6303311

16. HMR_4529, EC 2.5.1.56, 2.5.1.57
   H2O + N-acetylmannosamine-6-phosphate + PEP -> N-acetylneuraminate-9-phosphate + Pi  (cytosol)
   Genes: NANS
   Evidence: PMID 10749855, 11886839, 3977862, 6093772

17. HMR_4530, EC 3.1.3.29
   H2O + N-acetylneuraminate-9-phosphate -> N-acetylneuraminate + Pi  (cytosol)
   Genes: NANP
   Evidence: PMID 16237198, 6093772, 6651781

18. HMR_4531, EC 1.14.18.2
   H+ + N-acetylneuraminate + NADH + O2 -> H2O + NAD+ + neungc  (cytosol)
   Evidence: PMID 11522391, 12192086

19. HMR_4532, EC 2.7.7.43
   CMP-neuNGc + PPi <-> CTP + neungc  (cytosol)
   Genes: CMAS
   Evidence: PMID 1577759, 422125, 4288894, 4803836, 9689047

20. HMR_8377, EC 2.7.7.43
   CTP + N-acetylneuraminate -> CMP-N-acetylneuraminate + PPi  (cytosol)
   Genes: CMAS

21. HMR_8373
   N-acetyl-D-mannosamine + pyruvate <-> N-acetylneuraminate  (cytosol)
   Genes: NPL

22. HMR_4525, EC 5.1.3.14
   H2O + UDP-N-acetylglucosamine -> H+ + N-acetyl-D-mannosamine + UDP  (endoplasmic reticulum)
   Genes: GNE
   Evidence: PMID 10431835, 15748884, 3740419, 4337336, 5063602, 5417402, 9305887, 9305888

23. HMR_4533, EC 1.14.18.2
   CMP-neuNGc + H2O + NAD+ -> CMP-N-acetylneuraminate + H+ + NADH + O2  (cytosol)
   Evidence: PMID 11211935, 2249689, 8112313

24. HMR_4534, EC 1.14.18.2
   CMP-neuNGc + H2O + NADP+ -> CMP-N-acetylneuraminate + H+ + NADPH + O2  (cytosol)
   Evidence: PMID 10052592, 1964451, 2249689

25. HMR_4536, EC 2.7.7.43
   CMP-N-acetylneuraminate + PPi <-> CTP + N-acetylneuraminate  (nucleus)
   Genes: CMAS
   Evidence: PMID 6084482, 9689047

26. HMR_7696
   dTTP + glucose-1-phosphate + H+ -> dTDP-glucose + PPi  (cytosol)

27. HMR_7697, EC 4.2.1.46
   dTDP-glucose -> 4,6-dideoxy-4-oxo-dTDP-D-glucose + H2O  (cytosol)
   Genes: TGDS

28. HMR_8674
   4,6-dideoxy-4-oxo-dTDP-D-glucose -> dTDP-4-dehydro-6-deoxy-L-mannose  (cytosol)

29. HMR_8675
   dTDP-4-dehydro-6-deoxy-L-mannose + H+ + NADPH -> dTDP-6-deoxy-L-mannose + NADP+  (cytosol)

30. HMR_7698, EC 5.1.3.2
   dTDP-galactose <-> dTDP-glucose  (cytosol)
   Genes: GALE

31. HMR_8366
   ATP + N-acetylgalactosamine -> ADP + H+ + N-acetylgalactosamine-1-phosphate  (cytosol)

32. HMR_8368
   H+ + N-acetylgalactosamine-1-phosphate + UTP -> PPi + UDP-N-acetyl-D-galactosamine  (cytosol)

33. HMR_8367
   ITP + N-acetylgalactosamine -> H+ + IDP + N-acetylgalactosamine-1-phosphate  (cytosol)

34. HMR_8371
   H2O + mannose-6-phosphate + PEP -> 3-deoxy-D-glycero-D-galacto-2-nonulosonic acid-9-phosphate + Pi  (cytosol)
   Genes: NANS

35. HMR_8372
   3-deoxy-D-glycero-D-galacto-2-nonulosonic acid-9-phosphate + H2O -> 3-deoxy-D-glycero-D-galacto-2-nonulosonic acid + Pi  (cytosol)

36. HMR_8375, EC 3.2.1.14
   chitin-component + H2O -> N-acetylglucosamine  (cytosol)
   Genes: CHIA or CHI3L1 or MANSC1 or CHIT1

37. HMR_8376, EC 3.2.1.14
   chitin-component + H2O -> N-acetylglucosamine  (extracellular)
   Genes: CHIA

38. HMR_8672, EC 4.1.1.35
   H+ + UDP-glucuronate -> CO2 + UDP-xylose  (Golgi apparatus)
   Genes: UXS1

Subsystem: Amino sugar and nucleotide sugar metabolism